O-Antigen repeat unit biosynthesis - Lacipirellula parvula
KEGG pathway lpav00542
Organism: Lacipirellula parvula (Prokaryotes > Bacteria > Planctomycetota > Lacipirellula)
Projected from a reference pathway through KEGG orthologs, so not all of it need apply to this organism.
Class: Metabolism > Glycan biosynthesis and metabolism

## Genes
PLANPX_0982: undecaprenyl-phosphate alpha-N-acetylglucosaminyl 1-phosphate transferase [K02851; EC 2.7.8.33, 2.7.8.35]
